Organism: Gynuella sunshinyii YC6258. Proteins placed by automatic annotation (unreviewed entries).

Sub-pathway: (S)-dihydroorotate from bicarbonate
Step 1 of 3: carbamoyl-phosphate synthase (glutamine-hydrolyzing) (EC 6.3.5.5); glutaminase (EC 3.5.1.2). Genes: carA (YC6258_00301, A0A0C5VDS2)
  hydrogencarbonate + L-glutamine + 2 ATP + H2O = carbamoyl phosphate + L-glutamate + 2 ADP + phosphate + 2 H(+) [RHEA:18633]
  L-glutamine + H2O = L-glutamate + NH4(+) [RHEA:15889]
Step 1 of 3: carbamoyl-phosphate synthase (glutamine-hydrolyzing) (EC 6.3.5.5); carbamoyl-phosphate synthase (ammonia) (EC 6.3.4.16). Genes: carB (YC6258_00302, A0A0C5VCX6)
  hydrogencarbonate + L-glutamine + 2 ATP + H2O = carbamoyl phosphate + L-glutamate + 2 ADP + phosphate + 2 H(+) [RHEA:18633]
  hydrogencarbonate + NH4(+) + 2 ATP = carbamoyl phosphate + 2 ADP + phosphate + 2 H(+) [RHEA:18029]
Step 2 of 3: aspartate carbamoyltransferase (EC 2.1.3.2). Genes: pyrB (YC6258_03243, A0A0C5VY41)
  carbamoyl phosphate + L-aspartate = N-carbamoyl-L-aspartate + phosphate + H(+) [RHEA:20013]

Sub-pathway: orotate from (S)-dihydroorotate (quinone route)
Step 1 of 1: dihydroorotate dehydrogenase (quinone) (EC 1.3.5.2). Genes: pyrD (YC6258_03396, A0A0C5VL55)
  (S)-dihydroorotate + a quinone = orotate + a quinol [RHEA:30187]

Sub-pathway: UMP from orotate
Step 1 of 2: orotate phosphoribosyltransferase (EC 2.4.2.10). Genes: pyrE (YC6258_01078, A0A0C5VG05)
  orotidine 5'-phosphate + diphosphate = orotate + 5-phospho-alpha-D-ribose 1-diphosphate [RHEA:10380]
Step 2 of 2: orotidine-5'-phosphate decarboxylase (EC 4.1.1.23). Genes: pyrF (YC6258_01552, A0A0C5V235)
  orotidine 5'-phosphate + H(+) = UMP + CO2 [RHEA:11596]

Pathway: UMP biosynthesis via de novo pathway (pyrimidine metabolism) in Gynuella sunshinyii YC6258.
